EMBL GEMs Luteipulveratus halotolerans C296001: Murein Recycling
Organism: Luteipulveratus halotolerans C296001
22 reactions and 9 genes.
The model file names no subsystems; reactions are grouped by the subsystem or pathway that their identifiers have in BiGG, VMH, KEGG or MetaCyc, so a group may be only a fragment of its pathway.

1. Murein D,D-endopeptidase (murein5px4p) (periplasm)
   H2O + Two disacharide linked murein units, pentapeptide crosslinked tetrapeptide (A2pm->D-ala) (middle of chain) → Two linked disacharide pentapeptide and tetrapeptide murein units (uncrosslinked, middle of chain)  (periplasm)
   Genes: WP_082220781.1

2. Murein D,D-endopeptidase (murein4px4px4p) (periplasm)
   H2O + Three disacharide linked murein units (tetrapeptide crosslinked tetrapeptide (A2pm->D-ala) & tetrapeptide corsslinked tetrapeptide (A2pm->D-ala)) (middle of chain) → Three disacharide linked murein units (tetrapeptide crosslinked tetrapeptide (A2pm->D-ala), one uncrosslinked tetrapaptide) (middle of chain)  (periplasm)
   Genes: WP_082220781.1

3. Murein lytic transglycosylase (murein4px4p4p) (periplasm)
   Three disacharide linked murein units (tetrapeptide crosslinked tetrapeptide (A2pm->D-ala), one uncrosslinked tetrapaptide) (middle of chain) → N-Acetyl-D-glucosamine(anhydrous)N-Acetylmuramyl-tetrapeptide + Two disacharide linked murein units, tetrapeptide corsslinked tetrapeptide (A2pm->D-ala) (middle of chain)  (periplasm)
   Genes: WP_050669270.1

4. GlcNAc-anhMurNAc tetrapeptide transport in via proton symport (periplasm)
   N-Acetyl-D-glucosamine(anhydrous)N-Acetylmuramyl-tetrapeptide [periplasm] + H+ [periplasm] → N-Acetyl-D-glucosamine(anhydrous)N-Acetylmuramyl-tetrapeptide [cytosol] + H+ [cytosol]

5. N-Acetyl-D-glucosamine(anhydrous)N-Acetylmuramyl-tetrapeptide amidase
   N-Acetyl-D-glucosamine(anhydrous)N-Acetylmuramyl-tetrapeptide + H2O → L-alanine-D-glutamate-meso-2,6-diaminoheptanedioate-D-alanine + N-Acetyl-D-glucosamine(anhydrous)N-Acetylmuramic acid  (cytosol)
   Genes: WP_082220809.1

6. Tetrapeptide L,D-carboxypeptidase
   L-alanine-D-glutamate-meso-2,6-diaminoheptanedioate-D-alanine + H2O → L-alanine-D-glutamate-meso-2,6-diaminoheptanedioate + D-Alanine  (cytosol)
   Genes: WP_050669905.1

7. UDP-N-acetylmuramate:L-alanyl-gamma-D-glutamyl-meso-diaminopimelate ligase
   L-alanine-D-glutamate-meso-2,6-diaminoheptanedioate + ATP + UDP-N-acetylmuramate → ADP + H+ + Phosphate + UDP-N-acetylmuramoyl-L-alanyl-D-gamma-glutamyl-meso-2,6-diaminopimelate  (cytosol)

8. N-Acetyl-D-glucosamine(anhydrous)N-Acetylmuramyl beta -1,4-N-acetylglucosaminidase
   N-Acetyl-D-glucosamine(anhydrous)N-Acetylmuramic acid + H2O → N-Acetyl-D-glucosamine + 1,6-anhydrous-N-Acetylmuramate  (cytosol)
   Genes: WP_050669550.1

9. N-acetylglucosamine kinase, EC 2.7.1.59
   N-Acetyl-D-glucosamine + ATP → N-Acetyl-D-glucosamine 6-phosphate + ADP + H+  (cytosol)

10. 1,6-anhydrous-N-Acetylmuramate kinase
   1,6-anhydrous-N-Acetylmuramate + ATP + H2O → N-acetylmuramate 6-phosphate + ADP + H+  (cytosol)
   Genes: WP_071606470.1

11. N-Acetyl-D-glucosamine(anhydrous)N-Acetylmuramyl-tetrapeptide L,D-carboxypeptidase
   N-Acetyl-D-glucosamine(anhydrous)N-Acetylmuramyl-tetrapeptide + H2O → D-Alanine + N-Acetyl-D-glucosamine(anhydrous)N-Acetylmuramyl-tripeptide  (cytosol)
   Genes: WP_050669905.1

12. N-Acetyl-D-glucosamine(anhydrous)N-Acetylmuramyl-tripeptide amidase
   N-Acetyl-D-glucosamine(anhydrous)N-Acetylmuramyl-tripeptide + H2O → L-alanine-D-glutamate-meso-2,6-diaminoheptanedioate + N-Acetyl-D-glucosamine(anhydrous)N-Acetylmuramic acid  (cytosol)
   Genes: WP_082220809.1

13. N-Acetyl-D-glucosamine(anhydrous)N-Acetylmuramyl-tripeptide beta -1,4-N-acetylglucosaminidase
   N-Acetyl-D-glucosamine(anhydrous)N-Acetylmuramyl-tripeptide + H2O → N-Acetyl-D-glucosamine + 1,6-anhydrous-N-Acetylmuramyl-tripeptide  (cytosol)
   Genes: WP_050669550.1

14. Anhydrous-N-Acetylmuramyl-tripeptide amidase
   1,6-anhydrous-N-Acetylmuramyl-tripeptide + H2O → L-alanine-D-glutamate-meso-2,6-diaminoheptanedioate + 1,6-anhydrous-N-Acetylmuramate  (cytosol)
   Genes: WP_082220809.1

15. N-Acetyl-D-glucosamine(anhydrous)N-Acetylmuramyl-tetrapeptide beta -1,4-N-acetylglucosaminidase
   N-Acetyl-D-glucosamine(anhydrous)N-Acetylmuramyl-tetrapeptide + H2O → N-Acetyl-D-glucosamine + 1,6-anhydrous-N-Acetylmuramyl-tetrapeptide  (cytosol)
   Genes: WP_050669550.1

16. Anhydrous-N-Acetylmuramyl-tetrapeptide amidase
   1,6-anhydrous-N-Acetylmuramyl-tetrapeptide + H2O → L-alanine-D-glutamate-meso-2,6-diaminoheptanedioate-D-alanine + 1,6-anhydrous-N-Acetylmuramate  (cytosol)
   Genes: WP_082220809.1

17. Anhydrous-N-Acetylmuramyl-tetrapeptide L,D-carboxypeptidase
   1,6-anhydrous-N-Acetylmuramyl-tetrapeptide + H2O → D-Alanine + 1,6-anhydrous-N-Acetylmuramyl-tripeptide  (cytosol)
   Genes: WP_050669905.1

18. Murein D,D-endopeptidase (murein4px4p) (periplasm)
   H2O + Two disacharide linked murein units, tetrapeptide corsslinked tetrapeptide (A2pm->D-ala) (middle of chain) → Two linked disacharide tetrapeptide murein units (uncrosslinked, middle of chain)  (periplasm)
   Genes: WP_082220781.1

19. Murein lytic transglycosylase (murein4p4p) (periplasm)
   Two linked disacharide tetrapeptide murein units (uncrosslinked, middle of chain) → 2 N-Acetyl-D-glucosamine(anhydrous)N-Acetylmuramyl-tetrapeptide  (periplasm)
   Genes: WP_050669270.1

20. Murein L,D-endopeptidase (murein5px3p) (periplasm)
   H2O + Two disacharide linked murein units, pentapeptide corsslinked tripeptide (A2pm->A2pm) (middle of chain) → Two linked disacharide pentapeptide and tripeptide murein units (uncrosslinked, middle of chain)  (periplasm)
   Genes: WP_050668135.1 or WP_050668832.1 or WP_050672129.1

21. Murein lytic transglycosylase (murein4p3p) (periplasm)
   Two linked disacharide tetrapeptide and tripeptide murein units (uncrosslinked, middle of chain) → N-Acetyl-D-glucosamine(anhydrous)N-Acetylmuramyl-tripeptide + N-Acetyl-D-glucosamine(anhydrous)N-Acetylmuramyl-tetrapeptide  (periplasm)
   Genes: WP_050669270.1

22. GlcNAc-anhMurNAc tripeptide transport in via proton symport (periplasm)
   N-Acetyl-D-glucosamine(anhydrous)N-Acetylmuramyl-tripeptide [periplasm] + H+ [periplasm] → N-Acetyl-D-glucosamine(anhydrous)N-Acetylmuramyl-tripeptide [cytosol] + H+ [cytosol]